Nitrate reduction (assimilation) in Modestobacter italicus

Class: Nitrogen metabolism. Proteins placed by automatic annotation (unreviewed entries).

Member: assimilatory sulfite reductase (ferredoxin) (EC 1.8.7.1). Genes: nasD (MODMU_3239, I4EZ39)
  hydrogen sulfide + 6 oxidized [2Fe-2S]-[ferredoxin] + 3 H2O = sulfite + 6 reduced [2Fe-2S]-[ferredoxin] + 7 H(+) [RHEA:23132]
